Organism: Oryza sativa Japonica Group

Receptors in cell-cell communication lists:
Os03g0151800: listed by PlantPhoneDB; from orthologs
Os05g0415700: listed by PlantPhoneDB; from orthologs
Q0D581: listed by PlantPhoneDB; from orthologs
Q5JLX3: listed by PlantPhoneDB; from orthologs
Q6AT83: listed by PlantPhoneDB; from orthologs
Q6ZL33: listed by PlantPhoneDB; from orthologs

Ligand: Os10g0493600
Protein name: Alpha-galactosidase